EMBL GEMs Treponema pedis str T A4: Cofactor and Prosthetic Group Biosynthesis
Organism: Treponema pedis str T A4
74 reactions and 44 genes.
The model file names no subsystems; reactions are grouped by the subsystem or pathway that their identifiers have in BiGG, VMH, KEGG or MetaCyc, so a group may be only a fragment of its pathway.

1. 4-aminobenzoate synthase (ADCL), EC 4.1.3.38
   4-amino-4-deoxychorismate -> 4-Aminobenzoate + H+ + Pyruvate  (cytosol)
   Genes: WP_020965339.1

2. 1-deoxy-D-xylulose 5-phosphate synthase (DXPS), EC 2.2.1.7
   Glyceraldehyde 3-phosphate + H+ + Pyruvate -> CO2 + 1-deoxy-D-xylulose 5-phosphate  (cytosol)
   Genes: WP_020965970.1

3. 1-deoxy-D-xylulose reductoisomerase (DXPRIi), EC 1.1.1.267
   1-deoxy-D-xylulose 5-phosphate + H+ + NADPH -> 2-C-methyl-D-erythritol 4-phosphate + NADP+  (cytosol)
   Genes: WP_020965922.1

4. 2-C-methyl-D-erythritol 4-phosphate cytidylyltransferase (MEPCT), EC 2.7.7.60
   2-C-methyl-D-erythritol 4-phosphate + CTP + H+ -> 4-(cytidine 5'-diphospho)-2-C-methyl-D-erythritol + Diphosphate  (cytosol)
   Genes: WP_020965680.1

5. 4-(cytidine 5'-diphospho)-2-C-methyl-D-erythritol kinase (CDPMEK), EC 2.7.1.148
   4-(cytidine 5'-diphospho)-2-C-methyl-D-erythritol + ATP -> 2-phospho-4-(cytidine 5'-diphospho)-2-C-methyl-D-erythritol + ADP + H+  (cytosol)
   Genes: WP_020965326.1

6. 2-C-methyl-D-erythritol 2,4-cyclodiphosphate synthase (MECDPS), EC 4.6.1.12
   2-phospho-4-(cytidine 5'-diphospho)-2-C-methyl-D-erythritol -> 2-C-methyl-D-erythritol 2,4-cyclodiphosphate + CMP  (cytosol)
   Genes: WP_020965679.1

7. 2C-methyl-D-erythritol 2,4 cyclodiphosphate dehydratase (MECDPDH2)
   2-C-methyl-D-erythritol 2,4-cyclodiphosphate + NADH -> 1-hydroxy-2-methyl-2-(E)-butenyl 4-diphosphate + H2O + NAD+  (cytosol)
   Genes: WP_020966018.1

8. 1-hydroxy-2-methyl-2-(E)-butenyl 4-diphosphate reductase (dmpp) (DMPPS), EC 1.17.1.2
   H+ + 1-hydroxy-2-methyl-2-(E)-butenyl 4-diphosphate + NADH -> Dimethylallyl diphosphate + H2O + NAD+  (cytosol)
   Genes: WP_020965696.1 or WP_020966307.1

9. Dimethylallyltranstransferase (DMATT), EC 2.5.1.1
   Dimethylallyl diphosphate + Isopentenyl diphosphate -> Geranyl diphosphate + Diphosphate  (cytosol)
   Genes: WP_020965638.1

10. Geranyltranstransferase (GRTT), EC 2.5.1.10
   Geranyl diphosphate + Isopentenyl diphosphate -> Farnesyl diphosphate + Diphosphate  (cytosol)
   Genes: WP_020965638.1

11. Octaprenyl pyrophosphate synthase (OCTDPS), EC 2.5.1.90
   Farnesyl diphosphate + 5 Isopentenyl diphosphate -> All-trans-Octaprenyl diphosphate + 5 Diphosphate  (cytosol)
   Genes: WP_020965638.1

12. 1,4-dihydroxy-2-naphthoate octaprenyltransferase (DHNAOT)
   1,4-Dihydroxy-2-naphthoate + All-trans-Octaprenyl diphosphate -> 2-Demethylmenaquinone 8 + CO2 + H+ + Diphosphate  (cytosol)
   Genes: WP_020965038.1

13. S-adenosylmethione:2-demethylmenaquinone methyltransferase (AMMQT8_2)
   2-Demethylmenaquinone 8 + S-Adenosyl-L-methionine -> S-Adenosyl-L-homocysteine + H+ + Menaquinone 8  (cytosol)
   Genes: WP_041610145.1

14. Hydroxybenzoate octaprenyltransferase (HBZOPT), EC 2.5.1.39
   4-Hydroxybenzoate + All-trans-Octaprenyl diphosphate -> 3-Octaprenyl-4-hydroxybenzoate + Diphosphate  (cytosol)

15. Octaprenyl-hydroxybenzoate decarboxylase (OPHBDC), EC 4.1.1.98
   3-Octaprenyl-4-hydroxybenzoate + H+ -> 2-Octaprenylphenol + CO2  (cytosol)

16. 2-Octaprenylphenol hydroxylase (OPHHX)
   2-Octaprenylphenol + 0.5 O2 -> 2-Octaprenyl-6-hydroxyphenol  (cytosol)

17. Undecaprenyl diphosphate synthase (UDCPDPS), EC 2.5.1, 2.5.1.31, 2.5.1.
   Farnesyl diphosphate + 8 Isopentenyl diphosphate -> 8 Diphosphate + Undecaprenyl diphosphate  (cytosol)
   Genes: WP_024466855.1

18. 1-hydroxy-2-methyl-2-(E)-butenyl 4-diphosphate reductase (ipdp) (IPDPS), EC 1.17.1.2
   H+ + 1-hydroxy-2-methyl-2-(E)-butenyl 4-diphosphate + NADH -> H2O + Isopentenyl diphosphate + NAD+  (cytosol)
   Genes: WP_020965696.1 or WP_020966307.1

19. Thiazole phosphate synthesis (THZPSN)
   ATP + L-Cysteine + 1-deoxy-D-xylulose 5-phosphate + L-Tyrosine -> 4-Methyl-5-(2-phosphoethyl)-thiazole + L-Alanine + AMP + CO2 + H+ + H2O + Diphosphate + 4-Hydroxy-benzyl alcohol  (cytosol)
   Genes: WP_020964330.1 and WP_020964764.1

20. Thiamine-phosphate diphosphorylase (TMPPP), EC 2.5.1.3
   2-Methyl-4-amino-5-hydroxymethylpyrimidine diphosphate + 4-Methyl-5-(2-phosphoethyl)-thiazole + H+ -> Diphosphate + Thiamin monophosphate  (cytosol)

21. Thiamine-phosphate kinase (TMPK), EC 2.7.4.16
   ATP + Thiamin monophosphate -> ADP + Thiamine diphosphate  (cytosol)

22. Alanine transaminase (ALATA_L2)
   L-Alanine + Pyridoxal 5'-phosphate -> Pyridoxamine 5'-phosphate + Pyruvate  (cytosol)
   Genes: WP_020964561.1

23. Hypothetical enyme (HYPOE), EC 3.1.3.74
   H2O + Pyridoxamine 5'-phosphate -> Phosphate + Pyridoxamine  (cytosol)

24. Pyridoxamine kinase (PYDAMK), EC 2.7.1.35
   ATP + Pyridoxamine -> ADP + H+ + Pyridoxamine 5'-phosphate  (cytosol)

25. Pyridoxamine 5'-phosphate oxidase (PYAM5PO), EC 1.4.3.5
   H2O + O2 + Pyridoxamine 5'-phosphate -> Hydrogen peroxide + Ammonium + Pyridoxal 5'-phosphate  (cytosol)

26. D-alanine transaminase (ALATA_D2)
   D-Alanine + Pyridoxal 5'-phosphate -> Pyridoxamine 5'-phosphate + Pyruvate  (cytosol)
   Genes: WP_020964561.1

27. Biotin synthase (BTS3r), EC 2.8.1.6
   Dethiobiotin + 2 Sulfur <-> Biotin + Hydrogen sulfide  (cytosol)

28. Cobinamide adenyltransferase (CBIAT), EC 2.5.1.17
   ATP + Cobinamide + H+ <-> Adenosyl cobinamide + Inorganic triphosphate  (cytosol)
   Genes: WP_020964827.1

29. Cob(I)alamin adenosyltransferase (CBLAT), EC 2.5.1.17
   ATP + Cob(I)alamin + H+ <-> Adenosylcobalamin + Inorganic triphosphate  (cytosol)
   Genes: WP_020964827.1

30. Cobinamide adenyltransferase (CBIAT_DELETE)
   ATP + Cobinamide + H2O -> Adenosyl cobinamide + Phosphate + Diphosphate  (cytosol)

31. Cob(I)alamin adenosyltransferase (CBLAT_DELETE), EC 2.5.1.17
   ATP + Cob(I)alamin + H2O -> Adenosylcobalamin + Phosphate + Diphosphate  (cytosol)

32. Dihydrofolate synthase (DHFS), EC 6.3.2.17
   ATP + Dihydropteroate + L-Glutamate -> ADP + 7,8-Dihydrofolate + H+ + Phosphate  (cytosol)
   Genes: WP_020965448.1 or WP_020965449.1

33. Dihydrofolate reductase (DHFR), EC 1.5.1.3
   7,8-Dihydrofolate + H+ + NADPH <-> NADP+ + 5,6,7,8-Tetrahydrofolate  (cytosol)
   Genes: WP_020965447.1

34. Erythrose 4-phosphate dehydrogenase (E4PD), EC 1.2.1.72
   D-Erythrose 4-phosphate + H2O + NAD+ <-> 4-Phospho-D-erythronate + 2 H+ + NADH  (cytosol)
   Genes: WP_024465488.1

35. Erythronate 4-phosphate (4per) dehydrogenase (PERD), EC 1.1.1.290
   4-Phospho-D-erythronate + NAD+ <-> H+ + NADH + 2-Oxo-3-hydroxy-4-phosphobutanoate  (cytosol)

36. O-Phospho-4-hydroxy-L-threonine:2-oxoglutarate aminotransferase (OHPBAT), EC 2.6.1.52
   L-Glutamate + 2-Oxo-3-hydroxy-4-phosphobutanoate <-> 2-Oxoglutarate + O-Phospho-4-hydroxy-L-threonine  (cytosol)

37. 4-Hydroxy-L-threonine synthase (4HTHRS), EC 4.2.3.1
   H2O + O-Phospho-4-hydroxy-L-threonine -> 4-Hydroxy-L-threonine + Phosphate  (cytosol)
   Genes: WP_029408789.1

38. 4-Hydroxy-L-threonine kinase (4HTHRK), EC 2.7.1
   4-Hydroxy-L-threonine + ATP -> ADP + H+ + O-Phospho-4-hydroxy-L-threonine  (cytosol)

39. Flavin reductase (NAD) (FLVRx), EC 1.5.1.41
   H+ + NADH + Riboflavin -> NAD+ + Reduced riboflavin  (cytosol)
   Genes: WP_020964582.1

40. GDP diphosphokinase (GDPDPK), EC 2.7.6.5
   ATP + GDP -> AMP + H+ + Guanosine 3',5'-bis(diphosphate)  (cytosol)

41. Guanosine-3',5'-bis(diphosphate) 3'-diphosphatase (PPGPPDP), EC 3.1.7.2
   H2O + Guanosine 3',5'-bis(diphosphate) -> GDP + Diphosphate  (cytosol)
   Genes: WP_020965458.1

42. Glutathione oxidoreductase (GTHOr), EC 1.8.1.7
   Oxidized glutathione + H+ + NADPH <-> 2 Reduced glutathione + NADP+  (cytosol)

43. GTP cyclohydrolase I (GTPCI), EC 3.5.4.16
   GTP + H2O -> 2-Amino-4-hydroxy-6-(erythro-1,2,3-trihydroxypropyl)dihydropteridine triphosphate + Formate + H+  (cytosol)

44. Dihydroneopterin triphosphate pyrophosphatase (DNTPPA), EC 3.6.1.67
   2-Amino-4-hydroxy-6-(erythro-1,2,3-trihydroxypropyl)dihydropteridine triphosphate + H2O -> Dihydroneopterin monophosphate + H+ + Diphosphate  (cytosol)
   Genes: WP_020966573.1

45. Dihydroneopterin monophosphate dephosphorylase (DNMPPA), EC 3.6.1.-
   Dihydroneopterin monophosphate + H2O -> Dihydroneopterin + Phosphate  (cytosol)
   Genes: WP_020965044.1 or WP_020966573.1

46. GTP diphosphokinase (GTPDPK), EC 2.7.6.5
   ATP + GTP -> AMP + Guanosine 3'-diphosphate 5'-triphosphate + H+  (cytosol)
   Genes: WP_038174409.1

47. Guanosine 3'-diphosphate 5'-triphosphate 3'-diphosphatase (GDPTPDP), EC 3.1.7.2
   Guanosine 3'-diphosphate 5'-triphosphate + H2O -> GTP + Diphosphate  (cytosol)
   Genes: WP_020965458.1

48. Hydroxymethylpyrimidine kinase (ATP) (HMPK1), EC 2.7.1.49
   4-Amino-5-hydroxymethyl-2-methylpyrimidine + ATP -> 4-Amino-2-methyl-5-phosphomethylpyrimidine + ADP + H+  (cytosol)
   Genes: WP_020964621.1

49. Phosphomethylpyrimidine kinase (PMPK), EC 2.7.4.7
   4-Amino-2-methyl-5-phosphomethylpyrimidine + ATP -> 2-Methyl-4-amino-5-hydroxymethylpyrimidine diphosphate + ADP  (cytosol)
   Genes: WP_020964621.1

50. NAD diphosphatase (NADDP), EC 3.6.1.9
   H2O + NAD+ -> AMP + 2 H+ + NMN  (cytosol)
   Genes: WP_020965653.1

51. Nicotinamide-nucleotide adenylyltransferase (NMNAT), EC 2.7.7.18
   ATP + H+ + NMN -> NAD+ + Diphosphate  (cytosol)
   Genes: WP_020964225.1

52. NAD kinase (NADK), EC 2.7.1.23
   ATP + NAD+ -> ADP + H+ + NADP+  (cytosol)
   Genes: WP_020965821.1

53. NAD synthase (nh3) (NADS1), EC 6.3.1.5
   ATP + Deamino-NAD+ + Ammonium -> AMP + H+ + NAD+ + Diphosphate  (cytosol)
   Genes: WP_020963945.1

54. Nicotinamidase (NNAM), EC 3.5.1.19
   H2O + Nicotinamide -> Nicotinate + Ammonium  (cytosol)

55. Nicotinic acid mononucleotide pyrophosphorylase (NAMNPP), EC 6.3.4.21
   ATP + H2O + Nicotinate + 5-Phospho-alpha-D-ribose 1-diphosphate -> ADP + Nicotinate D-ribonucleotide + Phosphate + Diphosphate  (cytosol)
   Genes: WP_020964525.1

56. Naphthoate synthase (NPHS), EC 4.1.3.36
   O-Succinylbenzoyl-CoA -> CoA + 1,4-Dihydroxy-2-naphthoate  (cytosol)

57. Octanoate non-lipoylated apo domain ligase (OCTNLL)
   ATP + H+ + Octanoate (n-C8:0) -> AMP + Octanoate (protein bound) + Diphosphate  (cytosol)
   Genes: WP_020964563.1

58. Lipoate synthase (LIPOS)
   [4Fe-4S] iron-sulfur cluster + 2 S-Adenosyl-L-methionine + H+ + NAD+ + Octanoate (protein bound) -> [2Fe-2S] iron-sulfur cluster + 2 5'-Deoxyadenosine + 2 Fe2+ + Lipoate (protein bound) + 2 L-Methionine + NADH  (cytosol)
   Genes: WP_024465864.1

59. Biotin synthase (BTS5)
   [2Fe-2S] iron-sulfur cluster + S-Adenosyl-L-methionine + Dethiobiotin -> [2Fe-1S] desulfurated iron-sulfur cluster + Biotin + 5'-Deoxyadenosine + H+ + L-Methionine  (cytosol)

60. ISC [2Fe-2S] regeneration (I2FE2SR)
   [2Fe-1S] desulfurated iron-sulfur cluster + IscS with bound sulfur + IscU scaffold protein -> 4 H+ + IscS sulfur acceptor protein + IscU with bound [2Fe-2S] cluster  (cytosol)
   Genes: WP_020964254.1 and WP_020964286.1

61. ISC Cysteine desulfuration (ICYSDS)
   L-Cysteine + IscS sulfur acceptor protein -> L-Alanine + IscS with bound sulfur  (cytosol)
   Genes: WP_020964286.1

62. ISC [2Fe-2S] Synthesis II (I2FE2SS2)
   FADH2 + 2 Fe2+ + 2 IscS with bound sulfur + IscU with bound [2Fe-2S] cluster -> FAD + 6 H+ + 2 IscS sulfur acceptor protein + IscU with two bound [2Fe-2S] clusters  (cytosol)
   Genes: WP_020964254.1 and WP_020964286.1

63. ISC [4Fe-4S] Reduction (I4FE4SR)
   FADH2 + 2 H+ + IscU with two bound [2Fe-2S] clusters -> FAD + IscU with bound [4Fe-4S] cluster  (cytosol)
   Genes: WP_020964254.1 or (WP_020964254.1 and WP_020964286.1)

64. ISC [4Fe-4S] Transfer (I4FE4ST)
   4 H+ + IscU with bound [4Fe-4S] cluster -> [4Fe-4S] iron-sulfur cluster + IscU scaffold protein  (cytosol)
   Genes: WP_020964254.1 and WP_020964286.1

65. ISC [2Fe-2S] Transfer (I2FE2ST)
   4 H+ + IscU with bound [2Fe-2S] cluster -> [2Fe-2S] iron-sulfur cluster + IscU scaffold protein  (cytosol)
   Genes: WP_020964254.1 and WP_020964286.1

66. 5'-deoxyadenosine nuclosidase (5DOAN)
   5'-Deoxyadenosine + H2O -> 5'-deoxyribose + Adenine  (cytosol)
   Genes: WP_020964288.1 or WP_020965122.1

67. Pantothenate kinase (PNTK), EC 2.7.1.33
   ATP + (R)-Pantothenate -> D-4'-Phosphopantothenate + ADP + H+  (cytosol)

68. Phosphopantothenate-cysteine ligase (PPNCL2), EC 6.3.2.5
   D-4'-Phosphopantothenate + CTP + L-Cysteine -> N-((R)-4-Phosphopantothenoyl)-L-cysteine + CMP + H+ + Diphosphate  (cytosol)
   Genes: WP_020966258.1

69. Phosphopantothenoylcysteine decarboxylase (PPCDC), EC 4.1.1.36
   N-((R)-4-Phosphopantothenoyl)-L-cysteine + H+ -> CO2 + Pantetheine 4'-phosphate  (cytosol)
   Genes: WP_020966258.1

70. Pantetheine-phosphate adenylyltransferase (PTPATi), EC 2.7.7.3
   ATP + H+ + Pantetheine 4'-phosphate -> Dephospho-CoA + Diphosphate  (cytosol)
   Genes: WP_020966287.1

71. Dephospho-CoA kinase (DPCOAK), EC 2.7.1.24
   ATP + Dephospho-CoA -> ADP + CoA + H+  (cytosol)
   Genes: WP_020965523.1

72. Riboflavin kinase (RBFK), EC 2.7.1.26
   ATP + Riboflavin -> ADP + FMN + H+  (cytosol)
   Genes: WP_020964758.1

73. FMN adenylyltransferase (FMNAT), EC 2.7.7.2
   ATP + FMN + H+ -> FAD + Diphosphate  (cytosol)
   Genes: WP_020964758.1

74. FMN reductase (FMNRx), EC 1.5.1.42
   FMN + H+ + NADH -> Reduced FMN + NAD+  (cytosol)
   Genes: WP_024465432.1

Genes: WP_029408789.1, WP_020964288.1, WP_020965122.1, WP_020965339.1, WP_020964561.1, WP_041610145.1, WP_020964827.1, WP_020965326.1, WP_020965447.1, WP_020965448.1, WP_020965449.1, WP_020965038.1, WP_020965638.1, WP_020965696.1, WP_020966307.1, WP_020965044.1, WP_020966573.1, WP_020965523.1, WP_020965922.1, WP_020965970.1, WP_024465488.1, WP_020964582.1, WP_020964758.1, WP_024465432.1, WP_020965458.1, WP_038174409.1, WP_020964621.1, WP_020964254.1, WP_020964286.1, WP_024465864.1, WP_020966018.1, WP_020965679.1, WP_020965680.1, WP_020965653.1, WP_020965821.1, WP_020963945.1, WP_020964525.1, WP_020964225.1, WP_020964563.1, WP_020966258.1, WP_020966287.1, WP_020964330.1, WP_020964764.1, WP_024466855.1